Pathway: Benzoate degradation - Achromobacter seleniivolatilans
KEGG pathway asel00362
Organism: Achromobacter seleniivolatilans (Prokaryotes > Bacteria > Betaproteobacteria > Achromobacter)
Derived from the reference map by orthology, which does not show that the pathway is active here.
Class: Metabolism > Xenobiotics biodegradation and metabolism

Catechol ortho-cleavage, catechol => 3-oxoadipate (module M00568, partly present)
1) Catechol => cis,cis-Muconate. Reaction R00817. No gene is listed for this step.
2) cis,cis-Muconate <=> (S)-5-Oxo-2,5-dihydrofuran-2-acetate (R06989, EC 5.5.1.1). Catalysed by muconate cycloisomerase: RAS12_08525.
3) (S)-5-Oxo-2,5-dihydrofuran-2-acetate <=> 2-Oxo-2,3-dihydrofuran-5-acetate (R06990, EC 5.3.3.4). Catalysed by muconolactone D-isomerase: catC (RAS12_25005).
4) 2-Oxo-2,3-dihydrofuran-5-acetate => 3-Oxoadipate. 2-Oxo-2,3-dihydrofuran-5-acetate + H2O <=> 3-Oxoadipate (R02991, EC 3.1.1.24). Catalysed by 3-oxoadipate enol-lactonase: RAS12_23860, pcaD (RAS12_24995).

Further reactions
Cyclohexane-1-carboxylate => trans-4-Hydroxycyclohexanecarboxylate. Cyclohexane-1-carboxylate + 2 Reduced ferredoxin + Oxygen + 2 H+ <=> trans-4-Hydroxycyclohexanecarboxylate + 2 Oxidized ferredoxin + H2O (R13327, EC 1.14.15.40). Catalysed by 3-phenylpropionate/trans-cinnamate dioxygenase ferredoxin reductase component: RAS12_25475; ferredoxin, 2Fe-2S: fdx (RAS12_03360), RAS12_25480, fdx (RAS12_27290).
2-Hydroxymuconate semialdehyde => 2-Hydroxymuconate. 2-Hydroxymuconate semialdehyde + NAD+ + H2O <=> 2-Hydroxymuconate + NADH + H+ (R02762, EC 1.2.1.85). Catalysed by aminomuconate-semialdehyde/2-hydroxymuconate-6-semialdehyde dehydrogenase: RAS12_26790.
2-Hydroxymuconate <=> gamma-Oxalocrotonate (R03966, EC 5.3.2.6). Catalysed by 4-oxalocrotonate tautomerase: RAS12_04390, RAS12_14175, RAS12_30025.
3-Oxoadipyl-CoA => Succinyl-CoA + Acetyl-CoA. Succinyl-CoA + Acetyl-CoA <=> CoA + 3-Oxoadipyl-CoA (R00829, EC 2.3.1.16, 2.3.1.174). Catalysed by acetyl-CoA acyltransferase: RAS12_01160, RAS12_03430, RAS12_04705, RAS12_24545; 3-oxoadipyl-CoA thiolase: pcaF (RAS12_02765).
3,4-Dihydroxybenzoate => 3-Carboxy-cis,cis-muconate. 3,4-Dihydroxybenzoate + Oxygen <=> 3-Carboxy-cis,cis-muconate (R01631, EC 1.13.11.3). Catalysed by protocatechuate 3,4-dioxygenase, alpha subunit: pcaG (RAS12_07225); protocatechuate 3,4-dioxygenase, beta subunit: pcaH (RAS12_07220).
3-Carboxy-cis,cis-muconate => 2-Carboxy-2,5-dihydro-5-oxofuran-2-acetate. 2-Carboxy-2,5-dihydro-5-oxofuran-2-acetate <=> 3-Carboxy-cis,cis-muconate (R03307, EC 5.5.1.2). Catalysed by 3-carboxy-cis,cis-muconate cycloisomerase: RAS12_07150, RAS12_07230.
2-Carboxy-2,5-dihydro-5-oxofuran-2-acetate <=> 2-Oxo-2,3-dihydrofuran-5-acetate. 2-Carboxy-2,5-dihydro-5-oxofuran-2-acetate <=> 2-Oxo-2,3-dihydrofuran-5-acetate + CO2 (R03470, EC 4.1.1.44). Catalysed by 4-carboxymuconolactone decarboxylase: pcaC (RAS12_07190), RAS12_13015, RAS12_20385.
4-Hydroxybenzoyl-CoA => 4-Hydroxybenzoate. 4-Hydroxybenzoyl-CoA + H2O <=> 4-Hydroxybenzoate + CoA (R01301, EC 3.1.2.23). Catalysed by 4-hydroxybenzoyl-CoA thioesterase: RAS12_19135.
Benzoyl-CoA => 2,3-Epoxy-2,3-dihydrobenzoyl-CoA. Benzoyl-CoA + NADPH + H+ + Oxygen <=> 2,3-Epoxy-2,3-dihydrobenzoyl-CoA + NADP+ + H2O (R09555, EC 1.14.13.208). Catalysed by benzoyl-CoA 2,3-epoxidase subunit A: boxA (RAS12_29165); benzoyl-CoA 2,3-epoxidase subunit B: boxB (RAS12_29160).
2,3-Epoxy-2,3-dihydrobenzoyl-CoA => 3,4-Didehydroadipyl-CoA semialdehyde. 2,3-Epoxy-2,3-dihydrobenzoyl-CoA + 2 H2O <=> 3,4-Didehydroadipyl-CoA semialdehyde + Formate (R09556, EC 4.1.2.44). Catalysed by benzoyl-CoA-dihydrodiol lyase: boxC (RAS12_29155).
3-Hydroxypimeloyl-CoA => 3-Oxopimeloyl-CoA. 3-Hydroxypimeloyl-CoA + NAD+ <=> 3-Oxopimeloyl-CoA + NADH + H+ (R05305, EC 1.1.1.35). Catalysed by 3-hydroxyacyl-CoA dehydrogenase / enoyl-CoA hydratase / 3-hydroxybutyryl-CoA epimerase: RAS12_01175; 3-hydroxyacyl-CoA dehydrogenase: RAS12_01165, RAS12_04710.
3-Oxopimeloyl-CoA => Glutaryl-CoA. 3-Oxopimeloyl-CoA + CoA <=> Glutaryl-CoA + Acetyl-CoA (R05586, EC 2.3.1.16). Catalysed by acetyl-CoA acyltransferase: RAS12_01160, RAS12_03430, RAS12_04705, RAS12_24545.
Glutaryl-CoA => Crotonoyl-CoA. Glutaryl-CoA + Electron-transferring flavoprotein <=> Crotonoyl-CoA + Reduced electron-transferring flavoprotein + CO2 (R02488, EC 1.3.8.6). Catalysed by glutaryl-CoA dehydrogenase: RAS12_29185.
Crotonoyl-CoA => (S)-3-Hydroxybutanoyl-CoA. (S)-3-Hydroxybutanoyl-CoA <=> Crotonoyl-CoA + H2O (R03026, EC 4.2.1.17). Catalysed by enoyl-CoA hydratase: RAS12_19940; 3-hydroxyacyl-CoA dehydrogenase / enoyl-CoA hydratase / 3-hydroxybutyryl-CoA epimerase: RAS12_01175.
(S)-3-Hydroxybutanoyl-CoA => Acetoacetyl-CoA. (S)-3-Hydroxybutanoyl-CoA + NADP+ <=> Acetoacetyl-CoA + NADPH + H+ (R01976, EC 1.1.1.157). Catalysed by 3-hydroxybutyryl-CoA dehydrogenase: RAS12_10520, RAS12_19760, RAS12_25035.
Acetoacetyl-CoA => Acetyl-CoA. 2 Acetyl-CoA <=> CoA + Acetoacetyl-CoA (R00238, EC 2.3.1.16, 2.3.1.9). Catalysed by acetyl-CoA C-acetyltransferase: RAS12_01180, RAS12_01620, RAS12_04580, RAS12_21195; acetyl-CoA acyltransferase: RAS12_01160, RAS12_03430, RAS12_04705, RAS12_24545.
Benzoate => Benzoyl-CoA. ATP + Benzoate + CoA <=> AMP + Diphosphate + Benzoyl-CoA (R01422, EC 6.2.1.25). Catalysed by benzoate-CoA ligase: RAS12_29140.
3-Hydroxybenzoate => 2,5-Dihydroxybenzoate. 3-Hydroxybenzoate + Oxygen + NADH + H+ <=> 2,5-Dihydroxybenzoate + NAD+ + H2O (R02589, EC 1.14.13.24). Catalysed by 3-hydroxybenzoate 6-monooxygenase: RAS12_25220.
2-Pyrone-4,6-dicarboxylate => (1E)-4-Oxobut-1-ene-1,2,4-tricarboxylate. 2-Pyrone-4,6-dicarboxylate + H2O <=> (1E)-4-Oxobut-1-ene-1,2,4-tricarboxylate (R04277, EC 3.1.1.57). Catalysed by 2-pyrone-4,6-dicarboxylate lactonase: RAS12_04015, RAS12_13025.

Other genes on the map
RAS12_23885: 3-oxoacid CoA-transferase subunit
RAS12_25015: 3-oxoacid CoA-transferase subunit
RAS12_29095: 3-oxoacid CoA-transferase subunit
RAS12_23890: 3-oxoacid CoA-transferase subunit
RAS12_25010: 3-oxoacid CoA-transferase subunit
RAS12_29090: 3-oxoacid CoA-transferase subunit
